Histidine metabolism in Nitrosomonas ureae Nm10
Subsystem of EMBL GEMs Nitrosomonas ureae Nm10, a genome-scale metabolic model of Nitrosomonas ureae Nm10. It holds 11 reactions and 12 genes.
The model file names no subsystems; reactions are grouped by the subsystem or pathway that their identifiers have in BiGG, VMH, KEGG or MetaCyc, so a group may be only a fragment of its pathway.

1. Allantoate amidinohydrolase  reversible, EC 3.5.3.4
   Allantoate + H2O <=> (-)-Ureidoglycolate + Urea  (cytosol)

2. Phosphoribosylpyrophosphate synthetase, EC 2.7.6.1
   ATP + Alpha-D-Ribose 5-phosphate <=> AMP + H+ + 5-Phospho-alpha-D-ribose 1-diphosphate  (cytosol)
   Genes: WP_062558255.1

3. ATP phosphoribosyltransferase, EC 2.4.2.17
   ATP + 5-Phospho-alpha-D-ribose 1-diphosphate => Diphosphate + 1-(5-Phosphoribosyl)-ATP  (cytosol)
   Genes: WP_013647469.1

4. Phosphoribosyl-ATP pyrophosphatase, EC 3.6.1.31
   H2O + 1-(5-Phosphoribosyl)-ATP => H+ + Diphosphate + 1-(5-Phosphoribosyl)-AMP  (cytosol)
   Genes: WP_062558731.1

5. Phosphoribosyl-AMP cyclohydrolase, EC 3.5.4.19
   H2O + 1-(5-Phosphoribosyl)-AMP => 1-(5-Phosphoribosyl)-5-[(5-phosphoribosylamino)methylideneamino]imidazole-4-carboxamide  (cytosol)
   Genes: WP_062558732.1

6. 1-(5-phosphoribosyl)-5-[(5-phosphoribosylamino)methylideneamino)imidazole-4-carboxamide isomerase, EC 5.3.1.16
   1-(5-Phosphoribosyl)-5-[(5-phosphoribosylamino)methylideneamino]imidazole-4-carboxamide <=> 5-[(5-phospho-1-deoxyribulos-1-ylamino)methylideneamino]-1-(5-phosphoribosyl)imidazole-4-carboxamide  (cytosol)
   Genes: WP_062558734.1

7. Imidazole-glycerol-3-phosphate synthase, EC 4.1.3.-
   L-Glutamine + 5-[(5-phospho-1-deoxyribulos-1-ylamino)methylideneamino]-1-(5-phosphoribosyl)imidazole-4-carboxamide => 5-Amino-1-(5-Phospho-D-ribosyl)imidazole-4-carboxamide + D-erythro-1-(Imidazol-4-yl)glycerol 3-phosphate + L-Glutamate + H+  (cytosol)
   Genes: WP_062558733.1 and WP_062558735.1

8. Imidazoleglycerol-phosphate dehydratase, EC 4.2.1.19
   D-erythro-1-(Imidazol-4-yl)glycerol 3-phosphate => H2O + 3-(Imidazol-4-yl)-2-oxopropyl phosphate  (cytosol)
   Genes: WP_062558736.1

9. Histidinol-phosphate transaminase, EC 2.6.1.9
   L-Glutamate + 3-(Imidazol-4-yl)-2-oxopropyl phosphate => 2-Oxoglutarate + L-Histidinol phosphate  (cytosol)
   Genes: WP_062558737.1

10. Histidinol-phosphatase, EC 3.1.3.15
   H2O + L-Histidinol phosphate => L-Histidinol + Phosphate  (cytosol)
   Genes: WP_062558262.1 or WP_062558718.1

11. Histidinol dehydrogenase, EC 1.1.1.23
   H2O + L-Histidinol + 2 Nicotinamide adenine dinucleotide => 3 H+ + L-Histidine + 2 Nicotinamide adenine dinucleotide - reduced  (cytosol)
   Genes: WP_062560210.1

Genes: WP_013647469.1, WP_062560210.1, WP_062558262.1, WP_062558718.1, WP_062558737.1, WP_062558733.1, WP_062558735.1, WP_062558736.1, WP_062558732.1, WP_062558731.1, WP_062558734.1, WP_062558255.1